Protein glycosylation in Asanoa ishikariensis

Class: Protein modification. Proteins placed by automatic annotation (unreviewed entries).

Other members. Genes: SAMN05421684_0875 (A0A1H3LQ60), SAMN05421684_3083 (A0A1H3QRY4)
